MapMan bin: Lipid metabolism > fatty acid biosynthesis > mitochondrial fatty acid synthase (mtFAS) system > acyl carrier protein (mtACP)
Species: Aegilops tauschii
Database: MapMan bin assignment (PLAZA 5.0)
Identifier: 5.1.5.1
Parent bin: Lipid metabolism > fatty acid biosynthesis > mitochondrial fatty acid synthase (mtFAS) system

Genes assigned to this bin (2):
- AET1Gv20583000
- AET4Gv20374700
